Clusters of the STRING functional association network
Organism: Hoylesella timonensis 4401737 = DSM 22865 = JCM 15640

Protein folding chaperone, and DnaJ domain: dnaK, dnaJ, grpE, groL, groS
Mixed, incl. YidE/YbjL duplication, and Sulfatase: CJ232_01890, CJ232_01895, CJ232_01900, CJ232_01905, CJ232_01910
Transposase activity, and Citrate transporter: GCA_000455445_00076, GCA_000455445_01232, CJ232_05470, GCA_000455445_01776, GCA_000455445_01777, GCA_000455445_01778, GCA_000455445_01779, GCA_000455445_01780, GCA_000455445_01831, GCA_000455445_02395
Mixed, incl. Bacterial regulatory proteins, tetR family, and DDE transposase sub-family: GCA_000455445_01776, GCA_000455445_01777, GCA_000455445_01778, GCA_000455445_01779, GCA_000455445_01780
Mixed, incl. Organelle organization, and Domain of unknown function (DUF4134): GCA_000455445_00022, GCA_000455445_00023, GCA_000455445_00024, GCA_000455445_00025, GCA_000455445_00026, GCA_000455445_00027, GCA_000455445_00028, GCA_000455445_00029, GCA_000455445_00030, GCA_000455445_00031, GCA_000455445_00032, GCA_000455445_00033, GCA_000455445_00034, GCA_000455445_00035, GCA_000455445_00036, GCA_000455445_00037, GCA_000455445_00038, GCA_000455445_00039, GCA_000455445_00055, CJ232_03590, CJ232_03595, GCA_000455445_00875, GCA_000455445_00878, GCA_000455445_00882, GCA_000455445_00883, GCA_000455445_00884, GCA_000455445_00885, GCA_000455445_00886, GCA_000455445_00887, GCA_000455445_00888, GCA_000455445_00889, GCA_000455445_00890, GCA_000455445_00891, GCA_000455445_00892, GCA_000455445_00893, GCA_000455445_00894, GCA_000455445_00895, GCA_000455445_00896, GCA_000455445_00897, GCA_000455445_00898, GCA_000455445_00899, GCA_000455445_00900, GCA_000455445_00901, GCA_000455445_00902, GCA_000455445_00903, GCA_000455445_00904, GCA_000455445_00905, GCA_000455445_00906
Mostly uncharacterized, incl. Domain of unknown function (DUF4134), and Domain of unknown function (DUF5045): GCA_000455445_00022, GCA_000455445_00023, GCA_000455445_00024, GCA_000455445_00025, GCA_000455445_00026, GCA_000455445_00027, GCA_000455445_00028, GCA_000455445_00029, GCA_000455445_00030, GCA_000455445_00031, GCA_000455445_00032, GCA_000455445_00033, GCA_000455445_00034, GCA_000455445_00035, GCA_000455445_00036, GCA_000455445_00037, GCA_000455445_00038, GCA_000455445_00039, GCA_000455445_00055, CJ232_03590, CJ232_03595, GCA_000455445_00875, GCA_000455445_00878, GCA_000455445_00882, GCA_000455445_00883, GCA_000455445_00884, GCA_000455445_00885, GCA_000455445_00886, GCA_000455445_00887, GCA_000455445_00888, GCA_000455445_00889, GCA_000455445_00890, GCA_000455445_00891, GCA_000455445_00892, GCA_000455445_00893, GCA_000455445_00894
Mostly uncharacterized, incl. Domain of unknown function (DUF4134), and Conjugative transposon, TraM: GCA_000455445_00024, GCA_000455445_00026, GCA_000455445_00030, GCA_000455445_00031, GCA_000455445_00033, GCA_000455445_00034, GCA_000455445_00037, GCA_000455445_00055, CJ232_03590, CJ232_03595, GCA_000455445_00875, GCA_000455445_00878, GCA_000455445_00882, GCA_000455445_00883, GCA_000455445_00884, GCA_000455445_00885, GCA_000455445_00886, GCA_000455445_00887, GCA_000455445_00888, GCA_000455445_00889, GCA_000455445_00890, GCA_000455445_00891, GCA_000455445_00892, GCA_000455445_00893, GCA_000455445_00894
Mixed, incl. Domain of unknown function (DUF4134), and Conjugative transposon, TraM: GCA_000455445_00024, GCA_000455445_00026, GCA_000455445_00030, GCA_000455445_00031, GCA_000455445_00033, GCA_000455445_00034, GCA_000455445_00037, GCA_000455445_00055, GCA_000455445_00875, GCA_000455445_00882, GCA_000455445_00884, GCA_000455445_00888, GCA_000455445_00889, GCA_000455445_00891, GCA_000455445_00892, GCA_000455445_00893, GCA_000455445_00894
Mixed, incl. Conjugative transposon, TraM  , and Cell projection organization: GCA_000455445_00884, GCA_000455445_00888, GCA_000455445_00889, GCA_000455445_00891, GCA_000455445_00892, GCA_000455445_00893
Mixed, incl. Conjugative transposon, TraM  , and Cell projection organization: GCA_000455445_00026, GCA_000455445_00030, GCA_000455445_00031, GCA_000455445_00033, GCA_000455445_00034
Mixed, incl. Domain of unknown function (DUF5045): GCA_000455445_00883, GCA_000455445_00885, GCA_000455445_00886, GCA_000455445_00887, GCA_000455445_00890
Mostly uncharacterized, incl. Domain of unknown function (DUF4133), and Domain of unknown function (DUF5045): GCA_000455445_00022, GCA_000455445_00023, GCA_000455445_00025, GCA_000455445_00027, GCA_000455445_00028, GCA_000455445_00029, GCA_000455445_00032, GCA_000455445_00035, GCA_000455445_00036, GCA_000455445_00038, GCA_000455445_00039
Mixed, incl. Domain of unknown function (DUF4133), and Domain of unknown function (DUF5045): GCA_000455445_00025, GCA_000455445_00027, GCA_000455445_00028, GCA_000455445_00029, GCA_000455445_00032
Mostly uncharacterized, incl. Protein of unknown function (DUF3991), and MutS domain I: GCA_000455445_00895, GCA_000455445_00896, GCA_000455445_00897, GCA_000455445_00898, GCA_000455445_00899, GCA_000455445_00900, GCA_000455445_00901, GCA_000455445_00902, GCA_000455445_00903, GCA_000455445_00904, GCA_000455445_00905, GCA_000455445_00906
Mixed, incl. Protein of unknown function (DUF3991), and MutS domain I: GCA_000455445_00900, GCA_000455445_00901, GCA_000455445_00902, GCA_000455445_00903, GCA_000455445_00904
Mixed, incl. Bacterial PH domain, and Protein of unknown function (DUF3991): GCA_000455445_00045, GCA_000455445_00046, GCA_000455445_00047, GCA_000455445_00048, GCA_000455445_00049, GCA_000455445_00050, GCA_000455445_00051, GCA_000455445_00052, GCA_000455445_00053, GCA_000455445_00054
Mixed, incl. Bacterial PH domain, and Protein of unknown function (DUF3991): GCA_000455445_00045, GCA_000455445_00046, GCA_000455445_00047, GCA_000455445_00048, GCA_000455445_00049
Mixed, incl. CobQ/CobB/MinD/ParA nucleotide binding domain: GCA_000455445_00016, GCA_000455445_00017, GCA_000455445_00018, GCA_000455445_00019, GCA_000455445_00020
Mixed, incl. Quorum sensing, and Outer membrane protein beta-barrel family: GCA_000455445_00090, CJ232_11760, CJ232_11755, GCA_000455445_00179, GCA_000455445_00180, GCA_000455445_00181, GCA_000455445_00182, GCA_000455445_00183, CJ232_03070, GCA_000455445_00257, GCA_000455445_00258, GCA_000455445_00259, GCA_000455445_00260, GCA_000455445_00261, GCA_000455445_00262, CJ232_11125, GCA_000455445_00264, CJ232_01125, GCA_000455445_00932, GCA_000455445_00933, GCA_000455445_00934, GCA_000455445_00935, GCA_000455445_00936, GCA_000455445_00937, GCA_000455445_00950, GCA_000455445_00951, GCA_000455445_01130, GCA_000455445_01131, GCA_000455445_01132, CJ232_11275, CJ232_11270, GCA_000455445_01203, GCA_000455445_01239, GCA_000455445_01240, GCA_000455445_01241, GCA_000455445_01242, GCA_000455445_01863, GCA_000455445_01864, GCA_000455445_01865, GCA_000455445_01866, GCA_000455445_01867, GCA_000455445_01868, GCA_000455445_01869, GCA_000455445_01870, GCA_000455445_01871, CJ232_10410, GCA_000455445_02182, CJ232_06120, GCA_000455445_02610, GCA_000455445_02611, GCA_000455445_02612, GCA_000455445_02613, GCA_000455445_02614
Mixed, incl. Quorum sensing, and Outer membrane protein beta-barrel family: GCA_000455445_00090, CJ232_11760, CJ232_11755, GCA_000455445_00257, GCA_000455445_00258, GCA_000455445_00259, GCA_000455445_00260, GCA_000455445_00261, GCA_000455445_00262, CJ232_11125, GCA_000455445_00264, CJ232_01125, GCA_000455445_00932, GCA_000455445_00933, GCA_000455445_00934, GCA_000455445_00935, GCA_000455445_00936, GCA_000455445_00937, GCA_000455445_00950, GCA_000455445_00951, GCA_000455445_01130, GCA_000455445_01131, GCA_000455445_01132, CJ232_11275, CJ232_11270, GCA_000455445_01203, GCA_000455445_01239, GCA_000455445_01240, GCA_000455445_01241, GCA_000455445_01242, GCA_000455445_01863, GCA_000455445_01864, GCA_000455445_01865, GCA_000455445_01866, GCA_000455445_01867, GCA_000455445_01868, GCA_000455445_01869, GCA_000455445_01870, GCA_000455445_01871, CJ232_10410, GCA_000455445_02182, CJ232_06120
Mostly uncharacterized, incl. Concanavalin A-like lectin/glucanases superfamily, and Outer membrane protein beta-barrel family: GCA_000455445_00090, CJ232_11760, CJ232_11755, GCA_000455445_00257, GCA_000455445_00258, GCA_000455445_00259, GCA_000455445_00260, GCA_000455445_00261, GCA_000455445_00262, CJ232_11125, GCA_000455445_00264, CJ232_01125, GCA_000455445_00932, GCA_000455445_00933, GCA_000455445_00934, GCA_000455445_00935, GCA_000455445_00936, GCA_000455445_00937, GCA_000455445_00950, GCA_000455445_00951, GCA_000455445_01130, GCA_000455445_01131, GCA_000455445_01132, CJ232_11275, CJ232_11270, GCA_000455445_01203, GCA_000455445_01239, GCA_000455445_01240, GCA_000455445_01241, GCA_000455445_01242, CJ232_10410, GCA_000455445_02182, CJ232_06120
Mostly uncharacterized, incl. Concanavalin A-like lectin/glucanases superfamily, and Outer membrane protein beta-barrel family: GCA_000455445_00090, CJ232_11760, CJ232_11755, GCA_000455445_00257, GCA_000455445_00258, GCA_000455445_00259, GCA_000455445_00260, GCA_000455445_00261, GCA_000455445_00262, CJ232_11125, GCA_000455445_00264, CJ232_01125, GCA_000455445_00950, GCA_000455445_00951, GCA_000455445_01130, GCA_000455445_01131, GCA_000455445_01132, CJ232_11275, CJ232_11270, GCA_000455445_01203, GCA_000455445_01239, GCA_000455445_01240, GCA_000455445_01241, GCA_000455445_01242, CJ232_10410, GCA_000455445_02182, CJ232_06120
Mixed, incl. Concanavalin A-like lectin/glucanases superfamily, and Outer membrane protein beta-barrel family: GCA_000455445_00950, GCA_000455445_00951, GCA_000455445_01130, GCA_000455445_01131, GCA_000455445_01132, CJ232_11275, CJ232_11270, GCA_000455445_01203, GCA_000455445_01239, GCA_000455445_01240, GCA_000455445_01241, GCA_000455445_01242, CJ232_10410, GCA_000455445_02182, CJ232_06120
Mixed, incl. Concanavalin A-like lectin/glucanases superfamily, and Outer membrane protein beta-barrel family: GCA_000455445_00950, GCA_000455445_00951, GCA_000455445_01130, GCA_000455445_01131, GCA_000455445_01132, CJ232_11275, CJ232_11270, CJ232_10410, GCA_000455445_02182, CJ232_06120
Mixed, incl. Parallel beta-helix repeats, and Subtilase family: GCA_000455445_00950, GCA_000455445_00951, GCA_000455445_01130, GCA_000455445_01131, GCA_000455445_01132
Mixed, incl. Putative serine esterase (DUF676), and Insecticide toxin TcdB middle/N-terminal region: GCA_000455445_01203, GCA_000455445_01239, GCA_000455445_01240, GCA_000455445_01241, GCA_000455445_01242
Mixed, incl. Threonine catabolic process, and Iron-sulfur cluster-binding domain: GCA_000455445_00257, GCA_000455445_00258, GCA_000455445_00259, GCA_000455445_00261, GCA_000455445_00262, CJ232_11125, GCA_000455445_00264
Mixed, incl. Zinc finger, and Helix-turn-helix XRE-family like proteins: GCA_000455445_00932, GCA_000455445_00933, GCA_000455445_00934, GCA_000455445_00935, GCA_000455445_00936, GCA_000455445_00937
Mixed, incl. Zinc-dependent metalloprotease, and Putative serine esterase (DUF676): GCA_000455445_01867, GCA_000455445_01868, GCA_000455445_01869, GCA_000455445_01870, GCA_000455445_01871
Mostly uncharacterized, incl. Domain of unknown function (DUF4348), and Insecticide toxin TcdB middle/N-terminal region: GCA_000455445_00179, GCA_000455445_00180, GCA_000455445_00181, GCA_000455445_00182, GCA_000455445_00183, CJ232_03070, GCA_000455445_02610, GCA_000455445_02611, GCA_000455445_02612, GCA_000455445_02613, GCA_000455445_02614
Mixed, incl. Domain of unknown function (DUF4348), and Quorum sensing: GCA_000455445_00179, GCA_000455445_00180, GCA_000455445_00181, GCA_000455445_00182, GCA_000455445_00183, GCA_000455445_02610
Mixed, incl. Peptidyl-prolyl cis-trans isomerase, FKBP-type, N-terminal, and DNA helicase Pif1-like: CJ232_03045, CJ232_03725, GCA_000455445_00915, BFS16_00155, CJ232_02130, BFS16_00145, CJ232_06385, GCA_000455445_01832, GCA_000455445_01840, CJ232_07045, CJ232_06125
Mixed, incl. PspC domain, and Amino acid binding: GCA_000455445_02319, CJ232_06670, CJ232_06675, argR, BFS16_07685
Mostly uncharacterized, incl. Cell division site, and Protein of unknown function DUF4738: CJ232_06995, CJ232_06990, CJ232_06980, CJ232_06975, CJ232_06970, CJ232_06965, CJ232_11870, CJ232_11865, GCA_000455445_02562, GCA_000455445_02563, BFS16_12235, CJ232_11850
Cell division site, and Transmembrane helix: CJ232_06995, CJ232_06990, CJ232_06980, CJ232_06975, CJ232_06970
Mixed, incl. DNA helicase Pif1-like, and Peptidase S1, PA clan: CJ232_03045, GCA_000455445_00915, CJ232_06385, GCA_000455445_01832, CJ232_07045, CJ232_06125
Mixed, incl. WYL domain, and A nuclease of the HNH/ENDO VII superfamily with conserved LHH: CJ232_11870, CJ232_11865, GCA_000455445_02562, GCA_000455445_02563, BFS16_12235, CJ232_11850
Mixed, incl. Metallo-beta-lactamase, and Ferritin-like: CJ232_03335, CJ232_03330, CJ232_03120, CJ232_03445, CJ232_03600, CJ232_03605, CJ232_00735, CJ232_00740, CJ232_00745, pepT, CJ232_11970, CJ232_01940, GCA_000455445_01075, CJ232_04060, CJ232_05455, CJ232_05445
Ferritin-like, and Flavodoxin: CJ232_03120, CJ232_00745, CJ232_01940, GCA_000455445_01075, CJ232_04060
Mixed, incl. Protein of unknown function DUF805, and Glycosyl hydrolase family 92: CJ232_03335, CJ232_03330, CJ232_03445, CJ232_03600, CJ232_03605
